Pathway: Pyrimidine metabolism - Candidatus Tokpelaia hoelldoblerii
KEGG pathway thd00240
Organism: Candidatus Tokpelaia hoelldoblerii (Prokaryotes > Bacteria > Alphaproteobacteria > Tokpelaia)
Projected from a reference pathway through KEGG orthologs, so not all of it need apply to this organism.
Class: Metabolism > Nucleotide metabolism

Pyrimidine deoxyribonucleotide biosynthesis, UDP => dTTP (module M00938, complete in this genome)
1. UDP => dUDP. dUDP + Thioredoxin disulfide + H2O <=> Thioredoxin + UDP (R02018, EC 1.17.4.1). Catalysed by ribonucleoside-diphosphate reductase alpha chain: BHV28_06090, BHV28_11300; ribonucleoside-diphosphate reductase beta chain: nrdF (BHV28_11290).
2. dUDP <=> dUTP. ATP + dUDP <=> ADP + dUTP (R02331, EC 2.7.4.6). Catalysed by nucleoside-diphosphate kinase: ndk (BHV28_08830).
3. dUTP => dUMP. dUTP + H2O <=> dUMP + Diphosphate (R02100, EC 3.6.1.23). Catalysed by dUTP diphosphatase: dut (BHV28_03530).
4. dUMP => dTMP. dUMP + 5,10-Methylenetetrahydrofolate <=> Dihydrofolate + dTMP (R02101, EC 2.1.1.45). Catalysed by thymidylate synthase: thyA (BHV28_13010).
5. dTMP => dTDP. ATP + dTMP <=> ADP + dTDP (R02094, EC 2.7.4.9). Catalysed by dTMP kinase: tmk (BHV28_09210).
6. dTDP <=> dTTP. ATP + dTDP <=> ADP + dTTP (R02093, EC 2.7.4.6). Catalysed by nucleoside-diphosphate kinase: ndk.

Pyrimidine ribonucleotide biosynthesis, UMP => UDP/UTP,CDP/CTP (module M00052, complete in this genome)
1. UMP <=> UDP. ATP + UMP <=> ADP + UDP (R00158, EC 2.7.4.22). Catalysed by uridylate kinase: pyrH (BHV28_07500).
2. UDP <=> UTP. ATP + UDP <=> ADP + UTP (R00156, EC 2.7.4.6). Catalysed by nucleoside-diphosphate kinase: ndk.
3. UTP => CTP. ATP + UTP + Ammonia <=> ADP + Orthophosphate + CTP (R00571, EC 6.3.4.2). Catalysed by CTP synthase: pyrG (BHV28_06620). Alternatively: ATP + UTP + L-Glutamine + H2O <=> ADP + Orthophosphate + CTP + L-Glutamate (R00573, EC 6.3.4.2). Catalysed by CTP synthase: pyrG.
4. CTP <=> CDP. ATP + CDP <=> ADP + CTP (R00570, EC 2.7.4.6). Catalysed by nucleoside-diphosphate kinase: ndk.

Deoxyribonucleotide biosynthesis, ADP/GDP/CDP/UDP => dATP/dGTP/dCTP/dUTP (module M00053, complete in this genome)
1. ADP => dADP. dADP + Thioredoxin disulfide + H2O <=> Thioredoxin + ADP (R02017, EC 1.17.4.1). Catalysed by ribonucleoside-diphosphate reductase alpha chain: BHV28_06090, BHV28_11300; ribonucleoside-diphosphate reductase beta chain: nrdF.
2. dADP => dATP. ATP + dADP <=> ADP + dATP (R01137, EC 2.7.4.6). Catalysed by nucleoside-diphosphate kinase: ndk.
3. New starting compound: GDP => dGDP. dGDP + Thioredoxin disulfide + H2O <=> GDP + Thioredoxin (R02019, EC 1.17.4.1). Catalysed by ribonucleoside-diphosphate reductase alpha chain: BHV28_06090, BHV28_11300; ribonucleoside-diphosphate reductase beta chain: nrdF.
4. dGDP => dGTP. ATP + dGDP <=> ADP + dGTP (R01857, EC 2.7.4.6). Catalysed by nucleoside-diphosphate kinase: ndk.
5. New starting compound: CDP => dCDP. dCDP + Thioredoxin disulfide + H2O <=> Thioredoxin + CDP (R02024, EC 1.17.4.1). Catalysed by ribonucleoside-diphosphate reductase alpha chain: BHV28_06090, BHV28_11300; ribonucleoside-diphosphate reductase beta chain: nrdF.
6. dCDP <=> dCTP. ATP + dCDP <=> ADP + dCTP (R02326, EC 2.7.4.6). Catalysed by nucleoside-diphosphate kinase: ndk.
7. New starting compound: UDP => dUDP. Reaction R02018 (BHV28_06090, BHV28_11300, nrdF), as in step 1 of module M00938.
8. dUDP <=> dUTP. Reaction R02331 (ndk), as in step 2 of module M00938.

De novo pyrimidine biosynthesis, glutamine (+ PRPP) => UMP (module M00051, partly present)
1. L-Glutamine => Carbamoyl phosphate. Reaction R00575. No gene is listed for this step.
2. Carbamoyl phosphate => N-Carbamoyl-L-aspartate. Carbamoyl phosphate + L-Aspartate <=> Orthophosphate + N-Carbamoyl-L-aspartate (R01397, EC 2.1.3.2). Catalysed by aspartate carbamoyltransferase catalytic subunit: pyrB (BHV28_06860).
3. N-Carbamoyl-L-aspartate <=> (S)-Dihydroorotate. (S)-Dihydroorotate + H2O <=> N-Carbamoyl-L-aspartate (R01993, EC 3.5.2.3). Catalysed by dihydroorotase: pyrC (BHV28_12420), pyrC (BHV28_06850).
4. (S)-Dihydroorotate <=> Orotate. (S)-Dihydroorotate + Quinone <=> Orotate + Hydroquinone (R01868, EC 1.3.5.2). Catalysed by dihydroorotate dehydrogenase: pyrD (BHV28_01200).
5. Orotate + 5-Phospho-alpha-D-ribose 1-diphosphate <=> Orotidine 5'-phosphate. Orotidine 5'-phosphate + Diphosphate <=> Orotate + 5-Phospho-alpha-D-ribose 1-diphosphate (R01870, EC 2.4.2.10). Catalysed by orotate phosphoribosyltransferase: pyrE2 (BHV28_12560).
6. Orotidine 5'-phosphate => UMP. Orotidine 5'-phosphate <=> UMP + CO2 (R00965, EC 4.1.1.23). Catalysed by orotidine-5'-phosphate decarboxylase: pyrF (BHV28_11440).

Further reactions
Uracil => UMP. UMP + Diphosphate <=> Uracil + 5-Phospho-alpha-D-ribose 1-diphosphate (R00966, EC 2.4.2.9). Catalysed by uracil phosphoribosyltransferase: upp (BHV28_01000).
UMP => Uridine. UMP + H2O <=> Uridine + Orthophosphate (R00963, EC 3.1.3.5). Catalysed by 5'/3'-nucleotidase: surE (BHV28_07130).
Uridine => Uracil. Uridine + H2O <=> Uracil + D-Ribose (R01080, EC 3.2.2.3). Catalysed by inosine/uridine nucleosidase: BHV28_08660.
dUMP => dUDP. ATP + dUMP <=> ADP + dUDP (R02098, EC 2.7.4.9). Catalysed by dTMP kinase: tmk.
dUMP => Deoxyuridine. dUMP + H2O <=> Deoxyuridine + Orthophosphate (R02102, EC 3.1.3.5, 3.1.3.89). Catalysed by 5'/3'-nucleotidase: surE; 5'-nucleotidase: BHV28_12440.
dTMP => Thymidine. dTMP + H2O <=> Thymidine + Orthophosphate (R01569, EC 3.1.3.5, 3.1.3.89). Catalysed by 5'/3'-nucleotidase: surE; 5'-nucleotidase: BHV28_12440.
dTTP => dTMP. dTTP + H2O <=> dTMP + Diphosphate (R11323, EC 3.6.1.9, 3.6.1.-). Catalysed by nucleoside triphosphate diphosphatase: mazG (BHV28_09810); nucleoside triphosphate pyrophosphatase: maf (BHV28_15040).
UTP => UMP. UTP + H2O <=> UMP + Diphosphate (R00662, EC 3.6.1.9, 3.6.1.-). Catalysed by nucleoside triphosphate diphosphatase: mazG; nucleoside triphosphate pyrophosphatase: maf.
CTP => CMP. CTP + H2O <=> CMP + Diphosphate (R00515, EC 3.6.1.9, 3.6.1.-). Catalysed by nucleoside triphosphate diphosphatase: mazG; nucleoside triphosphate pyrophosphatase: maf.
Cytosine => Uracil. Cytosine + H2O <=> Uracil + Ammonia (R00974, EC 3.5.4.1). Catalysed by cytosine/creatinine deaminase: BHV28_10390.
CMP => Cytidine. CMP + H2O <=> Cytidine + Orthophosphate (R00511, EC 3.1.3.5). Catalysed by 5'/3'-nucleotidase: surE.
CMP <=> CDP. ATP + CMP <=> ADP + CDP (R00512, EC 2.7.4.25). Catalysed by CMP/dCMP kinase: cmk (BHV28_03470).
dCMP => Deoxycytidine. dCMP + H2O <=> Deoxycytidine + Orthophosphate (R01664, EC 3.1.3.5, 3.1.3.89). Catalysed by 5'/3'-nucleotidase: surE; 5'-nucleotidase: BHV28_12440.
dCMP <=> dCDP. ATP + dCMP <=> ADP + dCDP (R01665, EC 2.7.4.25). Catalysed by CMP/dCMP kinase: cmk.
2'-Deoxy-5-hydroxymethylcytidine-5'-diphosphate => 2'-Deoxy-5-hydroxymethylcytidine-5'-triphosphate. 2'-Deoxy-5-hydroxymethylcytidine-5'-diphosphate + ATP <=> 2'-Deoxy-5-hydroxymethylcytidine-5'-triphosphate + ADP (R00139, EC 2.7.4.6). Catalysed by nucleoside-diphosphate kinase: ndk.
dCTP => dUTP. dCTP + H2O <=> dUTP + Ammonia (R02325, EC 3.5.4.13). Catalysed by dCTP deaminase: BHV28_14850.
5-Methylcytosine => Thymine. 5-Methylcytosine + H2O <=> Thymine + Ammonia (R01411, EC 3.5.4.1). Catalysed by cytosine/creatinine deaminase: BHV28_10390.
2',3'-Cyclic UMP => 3'-UMP. 2',3'-Cyclic UMP + H2O <=> 3'-UMP (R03538, EC 3.1.4.16). Catalysed by 2',3'-cyclic-nucleotide 2'-phosphodiesterase: BHV28_16500.
3'-UMP => Uridine. 3'-UMP + H2O <=> Uridine + Orthophosphate (R01877, EC 3.1.3.6). Catalysed by 5'/3'-nucleotidase: surE.
2',3'-Cyclic CMP => 3'-CMP. 2',3'-Cyclic CMP + H2O <=> 3'-CMP (R03929, EC 3.1.4.16). Catalysed by 2',3'-cyclic-nucleotide 2'-phosphodiesterase: BHV28_16500.
3'-CMP => Cytidine. 3'-CMP + H2O <=> Cytidine + Orthophosphate (R02370, EC 3.1.3.6). Catalysed by 5'/3'-nucleotidase: surE.

Modules complete in this genome
Pyrimidine ribonucleotide biosynthesis, UMP => UDP/UTP,CDP/CTP (M00052)
Deoxyribonucleotide biosynthesis, ADP/GDP/CDP/UDP => dATP/dGTP/dCTP/dUTP (M00053)
Pyrimidine deoxyribonucleotide biosynthesis, UDP => dTTP (M00938)
